Pseudalgibacter alginicilyticus HZ22
====================================

Carbohydrate-active enzymes of this genome, by CAZy family (locus or protein name [GenBank protein]).
Taxonomy ID: 1736674
Lineage: cellular organisms; Bacteria; Pseudomonadati; FCB group; Bacteroidota/Chlorobiota group; Bacteroidota; Flavobacteriia; Flavobacteriales; Flavobacteriaceae; Pseudalgibacter
Glycoside Hydrolases (GH) in 100 proteins; GlycosylTransferases (GT) in 74 proteins; Polysaccharide Lyases (PL) in 25 proteins; Carbohydrate Esterases (CE) in 12 proteins; Carbohydrate-Binding Modules (CBM) in 20 proteins

GH1
  APS56_11145 [ALJ05648.1]
GH2
  APS56_13760 [ALJ06128.1]
  APS56_11330 [ALJ05679.1]
  APS56_15540 [ALJ06459.1]
  APS56_15545 [ALJ06871.1]
  APS56_13755 [ALJ06127.1]
GH2+CBMnc
  APS56_09865 [ALJ05405.1]
GH3
  APS56_03630 [ALJ04285.1]
  APS56_05915 [ALJ06750.1]
  APS56_06025 [ALJ06754.1]
  APS56_03015 [ALJ04179.1]
  APS56_02980 [ALJ06705.1]
GH5
  APS56_15690 [ALJ06487.1]
GH13
  APS56_05820 [ALJ04679.1]
GH20
  APS56_02965 [ALJ04171.1]
  APS56_06310 [ALJ06766.1]
  APS56_03055 [ALJ04186.1]
  APS56_02930 [ALJ04164.1]
GH23
  APS56_15250 [ALJ06408.1]
GH23+CBM50+CBM50
  APS56_10865 [ALJ05594.1]
GH28
  APS56_05975 [ALJ04708.1]
  APS56_12660 [ALJ05930.1]
  APS56_12675 [ALJ05933.1]
GH29
  APS56_09690 [ALJ05378.1]
  APS56_03025 [ALJ04181.1]
  APS56_04605 [ALJ04463.1]
  APS56_13695 [ALJ06117.1]
  APS56_10060 [ALJ05441.1]
  APS56_02950 [ALJ04168.1]
  APS56_10065 [ALJ05442.1]
  APS56_06135 [ALJ06762.1]
  APS56_10070 [ALJ05443.1]
  APS56_09655 (fragment) [ALJ05372.1]
  APS56_06070 [ALJ04721.1]
  APS56_15580 [ALJ06466.1]
GH30
  APS56_11335 [ALJ05680.1]
  APS56_05930 [ALJ04700.1]
  APS56_03020 [ALJ04180.1]
  APS56_02975 [ALJ04173.1]
GH31
  APS56_11085 [ALJ05637.1]
  APS56_06005 [ALJ04714.1]
GH36
  APS56_09775 [ALJ05389.1]
GH39
  APS56_05925 [ALJ04699.1]
  APS56_05970 [ALJ04707.1]
GH43
  APS56_05020 [ALJ04541.1]
  APS56_02925 [ALJ04163.1]
  APS56_09885 [ALJ05409.1]
GH43+CBM35
  APS56_05980 [ALJ04709.1]
GH50
  APS56_09910 [ALJ05413.1]
GH73+CBM50
  APS56_13615 [ALJ06101.1]
GH78
  APS56_10105 [ALJ05450.1]
GH88
  APS56_04630 [ALJ04467.1]
  APS56_09980 [ALJ05426.1]
  APS56_13750 [ALJ06126.1]
  APS56_03800 [ALJ04316.1]
GH92
  APS56_03050 [ALJ04185.1]
  APS56_02920 [ALJ04162.1]
  APS56_06050 [ALJ04718.1]
  APS56_03085 [ALJ04191.1]
  APS56_10075 [ALJ05444.1]
  APS56_02955 [ALJ04169.1]
GH95
  APS56_02995 [ALJ04175.1]
  APS56_04830 [ALJ04504.1]
  APS56_04845 [ALJ04507.1]
  APS56_09760 [ALJ05387.1]
  APS56_09770 [ALJ05388.1]
  APS56_06020 [ALJ06753.1]
GH97
  APS56_09820 [ALJ05397.1]
  APS56_06105 [ALJ04726.1]
GH105
  APS56_12655 [ALJ05929.1]
  APS56_08850 [ALJ05224.1]
GH106
  APS56_04775 [ALJ04495.1]
GH109
  APS56_13765 [ALJ06129.1]
  APS56_14615 [ALJ06291.1]
GH113
  APS56_08000 [ALJ05071.1]
GH116
  APS56_09745 [ALJ05385.1]
  APS56_09795 [ALJ05392.1]
  APS56_05990 [ALJ04711.1]
  APS56_09805 [ALJ05394.1]
GH117
  APS56_09700 [ALJ06811.1]
  APS56_04570 [ALJ04457.1]
  APS56_11045 [ALJ05629.1]
  APS56_06130 [ALJ06761.1]
  APS56_04610 [ALJ04464.1]
  APS56_09740 [ALJ05384.1]
GH130
  APS56_03075 [ALJ04189.1]
GH136
  APS56_09870 [ALJ05406.1]
  APS56_09915 [ALJ05414.1]
GH136+CBM96
  APS56_09955 [ALJ05422.1]
  APS56_09920 [ALJ05415.1]
GH141
  APS56_02935 [ALJ04165.1]
GH171
  APS56_05700 [ALJ04657.1]
GH172
  APS56_06015 [ALJ04715.1]
GH177
  APS56_07545 [ALJ04985.1]
  APS56_09555 [ALJ05356.1]
GHnc
  APS56_07830 [ALJ05039.1]
  APS56_07600 [ALJ04995.1]
  APS56_04565 [ALJ04456.1]
  APS56_12670 [ALJ05932.1]
GT1
  APS56_11150 [ALJ05649.1]
GT2
  APS56_02175 [ALJ04033.1]
  APS56_08020 [ALJ05075.1]
  APS56_05350 [ALJ04599.1]
  APS56_16495 [ALJ06637.1]
  APS56_12330 [ALJ05868.1]
  APS56_05320 [ALJ04593.1]
  APS56_08015 [ALJ05074.1]
  APS56_00150 [ALJ03652.1]
  APS56_15705 [ALJ06490.1]
  APS56_16405 [ALJ06620.1]
  APS56_05365 (fragment) [ALJ04602.1]
  APS56_10740 (fragment) [ALJ05569.1]
  APS56_02145 [ALJ04027.1]
  APS56_16525 [ALJ06641.1]
  APS56_05300 [ALJ04589.1]
  APS56_05340 [ALJ04597.1]
  APS56_05325 [ALJ04594.1]
  APS56_04190 [ALJ04387.1]
  APS56_05250 [ALJ04580.1]
  APS56_06670 [ALJ04823.1]
  APS56_05345 (fragment) [ALJ04598.1]
  APS56_05740 [ALJ04664.1]
  APS56_15205 [ALJ06399.1]
  APS56_05255 [ALJ06743.1]
  APS56_02185 [ALJ04035.1]
  APS56_05305 [ALJ04590.1]
  APS56_06665 [ALJ04822.1]
  APS56_07980 [ALJ06786.1]
  APS56_05735 [ALJ04663.1]
  APS56_12770 [ALJ05951.1]
GT4
  APS56_02195 [ALJ04037.1]
  APS56_05355 [ALJ04600.1]
  APS56_05265 [ALJ04582.1]
  APS56_05230 [ALJ04576.1]
  APS56_07825 [ALJ05038.1]
  APS56_08795 [ALJ05214.1]
  APS56_05745 [ALJ04665.1]
  APS56_05240 [ALJ04578.1]
  APS56_10785 [ALJ05578.1]
  APS56_04205 [ALJ04389.1]
  APS56_08790 [ALJ05213.1]
  APS56_05330 [ALJ04595.1]
  APS56_03625 [ALJ04284.1]
  APS56_02155 [ALJ04029.1]
  APS56_10800 [ALJ05581.1]
  APS56_04195 [ALJ04388.1]
  APS56_05260 [ALJ04581.1]
  APS56_05245 [ALJ04579.1]
  APS56_02190 [ALJ04036.1]
  APS56_10765 [ALJ05574.1]
GT5
  APS56_12050 (fragment) [ALJ05814.1]
  APS56_11100 [ALJ05640.1]
GT9
  APS56_03505 [ALJ04263.1]
  APS56_10705 [ALJ06825.1]
  APS56_04185 [ALJ04386.1]
GT11
  APS56_05290 [ALJ04587.1]
GT19
  APS56_08535 [ALJ05167.1]
GT28
  APS56_08460 [ALJ05153.1]
GT30
  APS56_08905 [ALJ05235.1]
GT32
  APS56_02150 [ALJ04028.1]
GT51
  APS56_11660 [ALJ05740.1]
  APS56_11200 [ALJ06826.1]
  APS56_11470 [ALJ05706.1]
  APS56_10540 [ALJ05532.1]
GT119
  APS56_08195 [ALJ05105.1]
  APS56_08465 [ALJ05154.1]
GT121
  APS56_10780 [ALJ05577.1]
GT128
  APS56_10795 [ALJ05580.1]
GTnc
  APS56_16215 [ALJ06583.1]
  APS56_05755 [ALJ04667.1]
  APS56_15685 [ALJ06486.1]
  APS56_14740 [ALJ06315.1]
  APS56_15370 [ALJ06429.1]
PL1
  APS56_12700 [ALJ05937.1]
PL6
  APS56_15075 [ALJ06377.1]
  APS56_07780 [ALJ05029.1]
  APS56_07995 [ALJ05070.1]
PL7
  APS56_15095 [ALJ06862.1]
  APS56_15160 [ALJ06391.1]
  APS56_15110 [ALJ06382.1]
PL8
  APS56_13715 [ALJ06121.1]
  APS56_13745 [ALJ06125.1]
  APS56_04620 [ALJ04465.1]
PL8+CBM100
  APS56_04640 [ALJ04469.1]
PL10
  APS56_12645 [ALJ05927.1]
PL12
  APS56_13705 [ALJ06119.1]
  APS56_15080 [ALJ06861.1]
PL17
  APS56_15085 [ALJ06378.1]
PL38
  APS56_11050 [ALJ05630.1]
PL40
  APS56_06110 [ALJ04727.1]
  APS56_06040 [ALJ06756.1]
  APS56_06080 [ALJ06759.1]
  APS56_06085 (fragment) [ALJ04722.1]
PL43
  APS56_06000 [ALJ04713.1]
  APS56_06030 [ALJ04716.1]
  APS56_05985 [ALJ04710.1]
  APS56_05995 [ALJ04712.1]
PL43+CBM6
  APS56_05955 [ALJ04704.1]
CE4
  APS56_08995 [ALJ05250.1]
CE7
  APS56_10775 [ALJ05576.1]
  APS56_04770 [ALJ04494.1]
CE9
  APS56_06345 [ALJ04766.1]
CE11
  APS56_02030 [ALJ04005.1]
CE12
  APS56_12720 [ALJ05941.1]
  APS56_12650 [ALJ05928.1]
CE14
  APS56_03135 [ALJ04200.1]
CE20
  APS56_05935 [ALJ04701.1]
  APS56_09730 [ALJ05382.1]
CEnc
  APS56_09875 [ALJ05407.1]
CEnc+CBMnc
  APS56_10305 [ALJ05485.1]
CBM6+CBM47+CBM96
  APS56_06055 [ALJ04719.1]
CBM48+GH13
  APS56_11090 [ALJ05638.1]
CBM50
  APS56_01640 [ALJ03930.1]
CBM50+CBM50+CBM50
  APS56_04410 [ALJ04425.1]
CBM96
  APS56_09950 [ALJ05421.1]
  APS56_10310 [ALJ05486.1]
CBM96+CBM96
  APS56_04590 [ALJ04461.1]
CBM100+CBMnc
  APS56_04635 [ALJ04468.1]